Pyridoxine 5'-phosphate biosynthesis in Halodesulfovibrio spirochaetisodalis

Class: Cofactor biosynthesis. Proteins placed by automatic annotation (unreviewed entries).

Sub-pathway: pyridoxine 5'-phosphate from D-erythrose 4-phosphate
Step 5 of 5: pyridoxine 5'-phosphate synthase (EC 2.6.99.2). Genes: pdxJ (SP90_03565, A0A1B7XJN7)
  3-amino-2-oxopropyl phosphate + 1-deoxy-D-xylulose 5-phosphate = pyridoxine 5'-phosphate + phosphate + 2 H2O + H(+) [RHEA:15265]
